# Chloroalkane and chloroalkene degradation - Candidiatus Paracoxiella cheracis
KEGG pathway cchr00625
Organism: Candidiatus Paracoxiella cheracis (Prokaryotes > Bacteria > other Gammaproteobacteria > Paracoxiella)
Projected from a reference pathway through KEGG orthologs, so not all of it need apply to this organism.
Only part of this genome's gene assignments is listed here.
Class: Metabolism > Xenobiotics biodegradation and metabolism

Reactions
  1,2-Dichloroethane => 2-Chloroethanol. 1,2-Dichloroethane + H2O <=> 2-Chloroethanol + Hydrochloric acid (R05284, EC 3.8.1.5). Catalysed by haloalkane dehalogenase: ACJMKR_05230.
  trans-1,3-Dichloropropene => trans-3-Chloro-2-propene-1-ol. trans-1,3-Dichloropropene + H2O <=> trans-3-Chloro-2-propene-1-ol + Hydrochloric acid (R05367, EC 3.8.1.5). Catalysed by haloalkane dehalogenase: ACJMKR_05230.
  cis-1,3-Dichloropropene => cis-3-Chloro-2-propene-1-ol. cis-1,3-Dichloropropene + H2O <=> cis-3-Chloro-2-propene-1-ol + Hydrochloric acid (R05368, EC 3.8.1.5). Catalysed by haloalkane dehalogenase: ACJMKR_05230.
